# Protein homeostasis > ubiquitin-proteasome system > ubiquitin-fold protein conjugation > ubiquitin conjugation (ubiquitylation) > ubiquitin-ligase E3 activities

Organism: Eucalyptus grandis
Source: MapMan bin assignment (PLAZA 5.0)

Protein homeostasis > ubiquitin-proteasome system > ubiquitin-fold protein conjugation > ubiquitin conjugation (ubiquitylation) > ubiquitin-ligase E3 activities > HECT-type E3 ligase activities (10):
Eucgr.L02994 LOC104438724 LOC104418939 LOC104449116 Eucgr.D01415 LOC104441479 LOC104434102 LOC104441476 LOC104449197 LOC104435823

Protein homeostasis > ubiquitin-proteasome system > ubiquitin-fold protein conjugation > ubiquitin conjugation (ubiquitylation) > ubiquitin-ligase E3 activities > U-Box E3 ligase activities (44):
LOC104418472, LOC104425568, LOC104456366, LOC104440873, LOC104427546, LOC104444842, LOC104415042, LOC104425691, LOC104415061, LOC104456118, LOC104448941, Eucgr.K01927, LOC104425570, LOC104432641, LOC104454241, Eucgr.J00575, LOC104449746, LOC104453572, Eucgr.A02579, LOC104446962, LOC104449613, LOC104419732, LOC104415697, LOC104453723, LOC104425689,
LOC104418427, LOC104419307, LOC104427925, LOC104422500, LOC104418516, LOC104414690, LOC104453863, LOC104442844, LOC104415026, LOC104433947, LOC104446951, LOC104414230, Eucgr.B02378, LOC104414600, LOC104425101, LOC104415053, LOC104454555, LOC104426297, LOC104418303

Protein homeostasis > ubiquitin-proteasome system > ubiquitin-fold protein conjugation > ubiquitin conjugation (ubiquitylation) > ubiquitin-ligase E3 activities > RING-domain E3 ligase activities (177):
Eucgr.B00181, Eucgr.B00506, Eucgr.B01416, Eucgr.B02613, Eucgr.B03176, Eucgr.C00071, Eucgr.C01302, Eucgr.C01348, Eucgr.C01353, Eucgr.C01362, Eucgr.C01400, Eucgr.C01405, Eucgr.C01410, Eucgr.C01418, Eucgr.C01428, Eucgr.C01440, Eucgr.C02205, Eucgr.C03790, Eucgr.E01704, Eucgr.E03147, Eucgr.E03345, Eucgr.G02105, Eucgr.H02426, Eucgr.H04523, Eucgr.J00783,
Eucgr.K01846, Eucgr.L01731, Eucgr.L02308, Eucgr.L03076, LOC104414484, LOC104414524, LOC104414891, LOC104414936, LOC104414984, LOC104415171, LOC104415535, LOC104415591, LOC104415728, LOC104415729, LOC104415753, LOC104416305, LOC104416415, LOC104416973, LOC104417696, LOC104417779, LOC104418098, LOC104418099, LOC104418146, LOC104418147, LOC104418323,
LOC104418453, LOC104418691, LOC104418722, LOC104419020, LOC104419204, LOC104419394, LOC104419535, LOC104419563, LOC104419620, LOC104419774, LOC104420987, LOC104421161, LOC104421531, LOC104421669, LOC104421671, LOC104421887, LOC104421943, LOC104422128, LOC104422131, LOC104422267, LOC104422300, LOC104422393, LOC104422480, LOC104422593, LOC104422655,
LOC104422802, LOC104423503, LOC104424344, LOC104424399, LOC104424902, LOC104424931, LOC104424976, LOC104425133, LOC104425155, LOC104425403, LOC104425563, LOC104425986, LOC104426310, LOC104426543, LOC104426553, LOC104426554, LOC104426579, LOC104427974, LOC104428001, LOC104428675, LOC104429771, LOC104432283, LOC104432338, LOC104432742, LOC104432868,
LOC104433458, LOC104433475, LOC104433635, LOC104433756, LOC104434074, LOC104435993, LOC104436584, LOC104436714, LOC104436724, LOC104436725, LOC104436849, LOC104437080, LOC104437196, LOC104437722, LOC104437772, LOC104438245, LOC104440652, LOC104441016, LOC104441026, LOC104441178, LOC104441678, LOC104441726, LOC104441791, LOC104442028, LOC104442029,
LOC104442070, LOC104442121, LOC104442306, LOC104443190, LOC104443358, LOC104443492, LOC104443543, LOC104443668, LOC104443833, LOC104443863, LOC104444488, LOC104444543, LOC104444605, LOC104445017, LOC104445287, LOC104445941, LOC104445979, LOC104446060, LOC104446846, LOC104447879, LOC104447996, LOC104448236, LOC104448425, LOC104448498, LOC104448672,
LOC104448690, LOC104449102, LOC104449265, LOC104449314, LOC104449852, LOC104450014, LOC104450038, LOC104450442, LOC104450444, LOC104450738, LOC104450994, LOC104451206, LOC104451711, LOC104452171, LOC104452195, LOC104452874, LOC104453736, LOC104454015, LOC104454312, LOC104454548, LOC104455748, LOC104455804, LOC104456424, LOC104456656, LOC104456706,
LOC104457028, LOC104457029

Protein homeostasis > ubiquitin-proteasome system > ubiquitin-fold protein conjugation > ubiquitin conjugation (ubiquitylation) > ubiquitin-ligase E3 activities > RBR-type E3 ligase activities (20):
- Eucgr.A00261
- Eucgr.C03193
- Eucgr.E03577
- Eucgr.E03579
- Eucgr.E03590
- Eucgr.E03591
- LOC104417780 (ATP-dependent RNA helicase DEAH11, chloroplastic)
- LOC104418808 (probable E3 ubiquitin-protein ligase ARI1)
- LOC104419522 (E3 ubiquitin-protein ligase RNF144A)
- LOC104421691 (uncharacterized LOC104421691)
- LOC104428279 (probable E3 ubiquitin-protein ligase ARI8)
- LOC104432845 (uncharacterized LOC104432845)
- LOC104437955 (uncharacterized LOC104437955)
- LOC104437956 (probable E3 ubiquitin-protein ligase RNF144A-A)
- LOC104441261 (E3 ubiquitin-protein ligase dbl4)
- LOC104443528 (E3 ubiquitin-protein ligase RNF14)
- LOC104445152 (probable E3 ubiquitin-protein ligase RNF144A-B)
- LOC104445154 (probable E3 ubiquitin-protein ligase RNF144A-B)
- LOC104445474 (probable E3 ubiquitin-protein ligase RNF217)
- LOC108954398 (uncharacterized LOC108954398)

Identifier: 19.2.2.1.4
Parent bin: Protein homeostasis > ubiquitin-proteasome system > ubiquitin-fold protein conjugation > ubiquitin conjugation (ubiquitylation)
Child terms with annotated genes: Protein homeostasis > ubiquitin-proteasome system > ubiquitin-fold protein conjugation > ubiquitin conjugation (ubiquitylation) > ubiquitin-ligase E3 activities > HECT-type E3 ligase activities (10); Protein homeostasis > ubiquitin-proteasome system > ubiquitin-fold protein conjugation > ubiquitin conjugation (ubiquitylation) > ubiquitin-ligase E3 activities > U-Box E3 ligase activities (44); Protein homeostasis > ubiquitin-proteasome system > ubiquitin-fold protein conjugation > ubiquitin conjugation (ubiquitylation) > ubiquitin-ligase E3 activities > RING-domain E3 ligase activities (177); Protein homeostasis > ubiquitin-proteasome system > ubiquitin-fold protein conjugation > ubiquitin conjugation (ubiquitylation) > ubiquitin-ligase E3 activities > RBR-type E3 ligase activities (20)
